Regulon: Araip.MY2WL targets
Species: Arachis ipaensis
Database: PlantRegMap
Method: promoter motif matches that lie in conserved elements or pass the FunTFBS conservation filter

Targets with a functional binding site (FunTFBS) (34):
Araip.27INA, Araip.1163V, Araip.MBP9U, Araip.1UU38, Araip.RY734, Araip.UIE4G, Araip.D9JD7, Araip.62YF9, Araip.5N9VX, Araip.Q040B, Araip.GEG2J, Araip.4C9AQ, Araip.IMH7R, Araip.YG9CC, Araip.UK84R, Araip.X5428, Araip.937QY, Araip.0CJ5Z, Araip.A73I2, Araip.GW6DK, Araip.F18FE, Araip.03QGA, Araip.LW83W, Araip.G4L63, Araip.H4PZ4,
Araip.8E1VL, Araip.ZMF9E, Araip.DM9S9, Araip.92L0C, Araip.70XBK, Araip.IM56E, Araip.C2L0G, Araip.VD076, Araip.PBZ6K

Targets with a motif in a conserved element (364):
Araip.S08DG, Araip.ZF8PM, Araip.CN1AG, Araip.ENS42, Araip.BU2BX, Araip.IM1EJ, Araip.5EL4V, Araip.5J3ET, Araip.5R2NN, Araip.L9UEW, Araip.B0QZC, Araip.SV39M, Araip.W3SNY, Araip.CAF5B, Araip.REG1Z, Araip.FA6MH, Araip.XW67M, Araip.AI6C6, Araip.K8UQV, Araip.II1EI, Araip.NY9HN, Araip.Y8SXT, Araip.HYG6U, Araip.NS480, Araip.H0IV1,
Araip.YN2ZB, Araip.6EA1G, Araip.R1G22, Araip.UI7LD, Araip.HES22, Araip.H9ZQS, Araip.RNC4U, Araip.Y2FWP, Araip.2V8N0, Araip.B2ZHL, Araip.MY816, Araip.D70R3, Araip.2SJ3D, Araip.1G3RP, Araip.XWR4N, Araip.GE4AU, Araip.2G7RZ, Araip.EDZ8Q, Araip.E14YP, Araip.MVL6W, Araip.P2UH4, Araip.QJS9B, Araip.Q87ZI, Araip.PP40A, Araip.N79HS,
Araip.SX9F2, Araip.FA5J2, Araip.D3HJU, Araip.Z00NF, Araip.00YL5, Araip.3B8VX, Araip.M98D1, Araip.NDA20, Araip.DH7WI, Araip.S4KNL, Araip.F2177, Araip.R8R5W, Araip.99EBJ, Araip.104TZ, Araip.NPF88, Araip.KEZ9T, Araip.5QU0A, Araip.03W6H, Araip.22BPB, Araip.646Z6, Araip.T656T, Araip.NER4F, Araip.H56DJ, Araip.UD0M6, Araip.2FB12,
Araip.WZM18, Araip.UQT8V, Araip.Y7FJ7, Araip.TC7YX, Araip.W5H5G, Araip.4N0QC, Araip.SW6SF, Araip.FZ889, Araip.8WS8L, Araip.T5J8M, Araip.N4QD8, Araip.G5MTV, Araip.JPT6Z, Araip.PJ4WN, Araip.BS9NN, Araip.IL4K8, Araip.PPD7W, Araip.I5XHJ, Araip.WU7T4, Araip.F5TQH, Araip.FD6JX, Araip.5X9ZC, Araip.2J0CW, Araip.AN52Q, Araip.UPR46,
Araip.S5CCK, Araip.BL7Z5, Araip.JL47L, Araip.5R1LV, Araip.66MBX, Araip.FV8HT, Araip.X2DNI, Araip.U9W6L, Araip.IVY7H, Araip.JW94P, Araip.58FK6, Araip.Y028S, Araip.89PBV, Araip.A1YHK, Araip.TH1U5, Araip.BR9B7, Araip.DG13M, Araip.VC2I3, Araip.PX6UV, Araip.2A3ZP, Araip.J6NDG, Araip.Y1K73, Araip.7I55R, Araip.C36LC, Araip.81UW0,
Araip.8YV7L, Araip.38XYU, Araip.1H048, Araip.41AEV, Araip.HK29J, Araip.SH6Q8, Araip.WEV6I, Araip.Z0L35, Araip.3UD39, Araip.HUG3D, Araip.WJ3NI, Araip.U0SG0, Araip.X1JSV, Araip.U4EKP, Araip.MTW6U, Araip.E9NQ0, Araip.0W4C0, Araip.S1S60, Araip.L6EQC, Araip.9X8M2, Araip.55FT4, Araip.7F0T7, Araip.L5JPH, Araip.880AZ, Araip.1AT57,
Araip.VA4BB, Araip.3JG6V, Araip.TT17R, Araip.LKW41, Araip.C3ELW, Araip.X3QJ8, Araip.YX1UI, Araip.PY3HK, Araip.PHK2E, Araip.IL6IY, Araip.X9Q77, Araip.7B8J6, Araip.VV4GE, Araip.JQ9KH, Araip.PUU5U, Araip.G0RMK, Araip.0YN4A, Araip.AAW1J, Araip.VCI6Y, Araip.Y5PBQ, Araip.G3KFN, Araip.Z2ASR, Araip.C9ENU, Araip.5P1A1, Araip.BN4UN,
Araip.L094P, Araip.MZX7H, Araip.LD20M, Araip.K5Z8N, Araip.060SY, Araip.I8JV5, Araip.UYS8R, Araip.S1JLR, Araip.4226S, Araip.U4STG, Araip.XA49Z, Araip.82RV8, Araip.G07KU, Araip.S9NHG, Araip.ISZ4U, Araip.P42EJ, Araip.V53R7, Araip.E74Q4, Araip.G2WWT, Araip.VNY2V, Araip.M6QFD, Araip.NP5CT, Araip.B37W7, Araip.YYW3B, Araip.FG0DM,
Araip.U5BY6, Araip.4453G, Araip.G9XMB, Araip.ZVU0Z, Araip.Y9XPY, Araip.E8JSK, Araip.9S8Y0, Araip.P7ASN, Araip.RUW8S, Araip.B594V, Araip.49NME, Araip.KLQ2C, Araip.G2WXB, Araip.EU2N0, Araip.W0EV2, Araip.T7PRK, Araip.SJB3E, Araip.TL2P6, Araip.JU13E, Araip.BD7KI, Araip.BV0MU, Araip.4TU64, Araip.7W4LM, Araip.3MD4E, Araip.PA2WZ,
Araip.PRL6L, Araip.9ZY4G, Araip.TDP4I, Araip.ZJ927, Araip.XTF6R, Araip.19T2H, Araip.IP8F5, Araip.KC5UM, Araip.QR5SQ, Araip.7F1S1, Araip.D9MIN, Araip.V1KHR, Araip.421Q7, Araip.IN5DN, Araip.2KD31, Araip.3E79G, Araip.R4HD6, Araip.N62TY, Araip.GD59T, Araip.JGN34, Araip.XS9S4, Araip.K48LN, Araip.YPK5N, Araip.GV4V3, Araip.UX6GD,
Araip.UN8CP, Araip.IZL43, Araip.B6CZM, Araip.DH2TG, Araip.9T36C, Araip.T95FT, Araip.NV83U, Araip.T08VQ, Araip.06WA5, Araip.IZC4N, Araip.7D9KD, Araip.CV7M5, Araip.9A27H, Araip.18SBL, Araip.V8CRC, Araip.CAH1U, Araip.E3AH4, Araip.EIY8C, Araip.QQ9RV, Araip.CQJ1C, Araip.4E7WJ, Araip.MFS4B, Araip.I8ABE, Araip.EW6WZ, Araip.KT2BQ,
Araip.8LI6X, Araip.CNB2V, Araip.7G4IK, Araip.R8IPP, Araip.S1WVQ, Araip.9UR48, Araip.AWM0X, Araip.0QT26, Araip.P10LD, Araip.KII0G, Araip.1D2DF, Araip.91QWE, Araip.JQ2ZX, Araip.N2LA6, Araip.BN094, Araip.V24CP, Araip.YZ8C7, Araip.877PW, Araip.H7632, Araip.B8XKG, Araip.T41UH, Araip.C412G, Araip.I07ZK, Araip.7Y2IR, Araip.WNC65,
Araip.CW644, Araip.CU0N9, Araip.U7ABL, Araip.I1HI9, Araip.LUU1Z, Araip.P6KN8, Araip.MKC7R, Araip.8K93P, Araip.W5GFH, Araip.9I2P3, Araip.SC86L, Araip.QC4ID, Araip.I4Y3K, Araip.A9H3K, Araip.A515G, Araip.FL5PZ, Araip.4X4MZ, Araip.914CH, Araip.0FB59, Araip.B8Z9C, Araip.NE7CK, Araip.1FU44, Araip.92TT8, Araip.56E2E, Araip.6YJ7D,
Araip.CW8LJ, Araip.88WV2, Araip.B4LS2, Araip.0CX4I, Araip.Q0MMZ, Araip.R5FZT, Araip.Y4AFN, Araip.728J5, Araip.829YS, Araip.1ZJ86, Araip.K9KUX, Araip.D9UVA, Araip.20NUY, Araip.1M4GL, Araip.X3K6D, Araip.B9BXH, Araip.2L5W7, Araip.S6LSH, Araip.53RZ9, Araip.XI230, Araip.SWM39, Araip.81R1Z, Araip.I6CDI, Araip.WH0LB, Araip.LEA9U,
Araip.APY4A, Araip.N00U0, Araip.HIX6A, Araip.9V46Z, Araip.1D73M, Araip.SJ708, Araip.V0ZQ0, Araip.LHK78, Araip.206SN, Araip.KZ2LG, Araip.9YB8Q, Araip.7S3UR, Araip.W9LI3, Araip.IK2R0
